Organism: Crenobacter luteus. Proteins placed by automatic annotation (unreviewed entries).

Sub-pathway: protoheme from protoporphyrin-IX
Step 1 of 1: protoporphyrin ferrochelatase (EC 4.98.1.1); coproporphyrin ferrochelatase (EC 4.99.1.9). Genes: hemH (AVW16_04815, A0A165G4S5)
  heme b + 2 H(+) = protoporphyrin IX + Fe(2+) [RHEA:22584]
  Fe-coproporphyrin III + 2 H(+) = coproporphyrin III + Fe(2+) [RHEA:49572]

Not placed at a step:
Other members. Genes: AVW16_07130 (A0A161SJ70)

Pathway: protoheme biosynthesis (porphyrin-containing compound metabolism) in Crenobacter luteus.
